# DNA damage response > DNA damage sensing and signalling > DNA damage checkpoint activation > 9-1-1 DNA damage sensor complex > component RAD1-LIKE

Organism: Beta vulgaris
Source: MapMan bin assignment (PLAZA 5.0)

Genes assigned to this bin (2):
- EL10Ac5g12048
- EL10As1g23070

Identifier: 14.1.3.2.2
Parent bin: DNA damage response > DNA damage sensing and signalling > DNA damage checkpoint activation > 9-1-1 DNA damage sensor complex
